Serine biosynthesis in Cellulomonas fimi ATCC 484

Genome GCF_000212695.1 (Actinomycetota); 4 of 4 orthologous groups present.

- SerA, Phosphoglycerate dehydrogenase (COG0111; EC 1.1.1.95): CELF_RS04315 (WP_013770024.1, 338 aa), CELF_RS08015 (WP_041553379.1, 399 aa), CELF_RS12285 (WP_232014237.1, 314 aa)
  (2R)-3-phosphoglycerate + NAD(+) = 3-phosphooxypyruvate + NADH + H(+)
- SerC, Phosphoserine aminotransferase (COG1932; EC 2.6.1.52): CELF_RS03680 (WP_126297660.1, 380 aa)
  (1) O-phospho-L-serine + 2-oxoglutarate = 3-phosphooxypyruvate + L-glutamate. (2) 4-(phosphooxy)-L-threonine + 2-oxoglutarate = (R)-3-hydroxy-2-oxo-4-phosphooxybutanoate + L-glutamate
- SerB, Phosphoserine phosphatase (COG0560; EC 3.1.3.3): CELF_RS04210 (WP_013770004.1, 279 aa), CELF_RS04570 (WP_041553818.1, 269 aa), CELF_RS08660 (WP_013770875.1, 231 aa)
  (1) O-phospho-L-serine + H2O = L-serine + phosphate. (2) O-phospho-D-serine + H2O = D-serine + phosphate
- GlyA, Glycine/serine hydroxymethyltransferase (COG0112; EC 2.1.2.1): CELF_RS05715 (WP_013770296.1, 429 aa)
  (6R)-5,10-methylene-5,6,7,8-tetrahydrofolate + glycine + H2O = (6S)-5,6,7,8-tetrahydrofolate + L-serine
